Organism: Pseudonocardia alni. Proteins placed by automatic annotation (unreviewed entries).

Sub-pathway: FAD from FMN
Step 1 of 1: FAD synthase (EC 2.7.7.2). Genes: HDA37_004453 (A0A852W4X0)
  FMN + ATP + H(+) = FAD + diphosphate [RHEA:17237]
Step 1 of 1: FAD synthase (EC 2.7.7.2); riboflavin kinase (EC 2.7.1.26). Genes: HDA37_001536 (A0A852W177)
  FMN + ATP + H(+) = FAD + diphosphate [RHEA:17237]
  riboflavin + ATP = FMN + ADP + H(+) [RHEA:14357]

Pathway: FAD biosynthesis (cofactor biosynthesis) in Pseudonocardia alni.
